Organism: Medicago truncatula
Source: MapMan bin assignment (PLAZA 5.0)

Component ALY (2):
Medtr1g083040, Medtr4g119390

Component LIN52-like (1):
Medtr3g118500

Component TCX5/6 (3):
Medtr3g110122, Medtr8g103320, Medtr6g087590

E2F-DP dimer (5):
Medtr1g105110, Medtr3g113800, Medtr4g052000, Medtr4g077797, Medtr4g077803

MapMan bin: Cell cycle organisation > cell cycle control > regulation > MuvB/DREAM regulatory complexes
Identifier: 13.1.2.1
Parent bin: Cell cycle organisation > cell cycle control > regulation
Child terms with annotated genes: Cell cycle organisation > cell cycle control > regulation > MuvB/DREAM regulatory complexes > component ALY (2); Cell cycle organisation > cell cycle control > regulation > MuvB/DREAM regulatory complexes > component LIN52-like (1); Cell cycle organisation > cell cycle control > regulation > MuvB/DREAM regulatory complexes > component TCX5/6 (3); Cell cycle organisation > cell cycle control > regulation > MuvB/DREAM regulatory complexes > E2F-DP dimer (5)
